FoF1-type ATP synthase in Microbacter sp. GSS18

Genome GCA_029319145.1 (Bacteroidota); 8 of 12 orthologous groups present.

- AtpA, FoF1-type ATP synthase, alpha subunit (COG0056; EC 7.1.2.2): P0L94_07710 (WES65950.1, 544 aa)
  ATP + H2O + 4 H(+)(in) = ADP + phosphate + 5 H(+)(out)
- AtpD, FoF1-type ATP synthase, beta subunit (COG0055; EC 7.1.2.2): P0L94_07700 (WES65948.1, 482 aa)
  ATP + H2O + 4 H(+)(in) = ADP + phosphate + 5 H(+)(out)
- AtpG, FoF1-type ATP synthase, gamma subunit (COG0224; EC 7.1.2.2): P0L94_07705 (WES65949.1, 297 aa)
  ATP + H2O + 4 H(+)(in) = ADP + phosphate + 5 H(+)(out)
- AtpH, FoF1-type ATP synthase, delta subunit (COG0712; EC 7.1.2.2): P0L94_07715 (WES65951.1, 263 aa)
  ATP + H2O + 4 H(+)(in) = ADP + phosphate + 5 H(+)(out)
- AtpC, FoF1-type ATP synthase, epsilon subunit (COG0355; EC 7.1.2.2): P0L94_07695 (WES65947.1, 83 aa)
  ATP + H2O + 4 H(+)(in) = ADP + phosphate + 5 H(+)(out)
- AtpB, FoF1-type ATP synthase, membrane subunit a (COG0356; EC 7.1.2.2): P0L94_07730 (WES66303.1, 235 aa)
  ATP + H2O + 4 H(+)(in) = ADP + phosphate + 5 H(+)(out)
- AtpF, FoF1-type ATP synthase, membrane subunit b or b' (COG0711; EC 7.1.2.2): P0L94_07720 (WES65952.1, 183 aa)
  ATP + H2O + 4 H(+)(in) = ADP + phosphate + 5 H(+)(out)
- AtpE, FoF1-type ATP synthase, membrane subunit c/Archaeal/vacuolar-type H+-ATPase, subunit K (COG0636; EC 7.1.2.2): P0L94_07725 (WES66302.1, 61 aa)
  ATP + H2O + 4 H(+)(in) = ADP + phosphate + 5 H(+)(out)
Not found in this genome: AtpI (COG3312), AtpZ (COG5336), Atp1 (COG5756), AtpR (COG5757)
